Cdc20:Phospho-APC/C mediated degradation of Cyclin A

Organism: Danio rerio
Source: Reactome R-DRE-174184; GO: anaphase-promoting complex-dependent catabolic process (GO:0031145)

Inferred computationally, by protein orthology, from the curated human pathway; names of forms and residue numbers follow that pathway's proteins.

Evidence (PubMed): 11285280, 15577895

Parent pathway: APC:Cdc20 mediated degradation of cell cycle proteins prior to satisfation of the cell cycle checkpoint

Steps in order:

Reaction 1: Association of Cyclin A with the APC/C
MCC:APC/C complex + Cyclin A:phospho-Cdc2(Thr 161) complex -> Cdc2:Cyclin A:MCC:APC/C complex
Location: cytosol
Where:
  MCC:APC/C complex = complex of Mitotic checkpoint complex, phosphorylated anaphase promoting complex (APC/C)
  Mitotic checkpoint complex = complex of CDC20, bub1ba, MAD2L1, BUB3
  phosphorylated anaphase promoting complex (APC/C) = complex of Ghost homologue of UBE2C, Ghost homologue of ANAPC16, ANAPC7, ANAPC2, CDC27, CDC23, anapc11, UBE2S, anapc15, CDC16, anapc10, ube2d1b, Ghost homologue of ANAPC5, ube2e2, Ghost homologue of ANAPC4, ANAPC1, CDC26
  Cyclin A:phospho-Cdc2(Thr 161) complex = complex of CCNA, p-T161-CDK1 (cdk1)
  CCNA = any of CCNA1, CCNA2
  p-T161-CDK1 (cdk1): with O-phospho-L-threonine at 161
  Cdc2:Cyclin A:MCC:APC/C complex = complex of MCC:APC/C complex, Cyclin A:phospho-Cdc2(Thr 161) complex
Evidence (PubMed): 11285280, 10679238
Follows, from another pathway: Binding of the MCC complex to the APC/C complex (in Inactivation of APC/C via direct inhibition of the APC/C complex)
Followed by: step 2

Reaction 2: Ubiquitination of Cyclin A by APC/C:Cdc20 complex
4 ubiquitin + Cdc2:Cyclin A:MCC:APC/C complex -> multiubiquitinated Cyclin A associated with MCC:APC/C complex
Location: cytosol
Enzyme or catalyst: MCC:APC/C complex, ubiquitin-protein transferase activity (active unit: phosphorylated anaphase promoting complex (APC/C)) (EC 6.3.2.19)
Where:
  ubiquitin = any of RPS27A(1-76), ubc(1-76), UBB(1-76) (uba52), UBB(77-152) (uba52), UBB(153-228) (uba52), ubb(1-76)
  multiubiquitinated Cyclin A associated with MCC:APC/C complex = complex of 4 ubiquitin, Cdc2:Cyclin A:MCC:APC/C complex
Evidence (PubMed): 11285280, 16413484
Follows, from another pathway: Binding of the MCC complex to the APC/C complex (in Inactivation of APC/C via direct inhibition of the APC/C complex)
Followed by: step 3

Reaction 3: Degradation multiubiquitinated Cyclin A
multiubiquitinated Cyclin A associated with MCC:APC/C complex -> 4 ubiquitin + MCC:APC/C complex + p-T161-CDK1 (cdk1)
Location: cytosol
Enzyme or catalyst: 26S proteasome, endopeptidase activity
Where:
  26S proteasome = complex of 20S core particle, 19S regulatory particle
  20S core particle = complex of 2 20S CP inner ring, 2 20S CP outer ring
  20S CP inner ring = complex of PSMB2, PSMB1, PSMB3, psmb13a(44-277), PSMB5, PSMB6, PSMB4
  20S CP outer ring = complex of PSMA1, PSMA3, Homologues of PSMA2, psma6a, PSMA5, PSMA4, Ghost homologue of PSMA7
  Homologues of PSMA2 = any of psma2b, psma2a
  19S regulatory particle = complex of 19S RP lid, 19S RP base
  19S RP lid = complex of 19S RP lid particle 2, PSMD8
  19S RP lid particle 2 = complex of 19S RP lid particle 3, 19S RP Lid Module 1
  19S RP lid particle 3 = complex of PSMD3, PSMD6, Ghost homologue of SEM1
  19S RP Lid Module 1 = complex of PSMD7:PSMD12:PSMD13:PSMD14, psmd11b
  PSMD7:PSMD12:PSMD13:PSMD14 = complex of PSMD12, PSMD14, PSMD13, PSMD7
  19S RP base = complex of PSMC3:PSMC6, ADRM1, PSMC4:PSMC5, PSMD1, PSMC2:PSMC1:PSMD2
  PSMC3:PSMC6 = complex of PSMC3, PSMC6
  PSMC4:PSMC5 = complex of PSMC5, PSMC4
  PSMC2:PSMC1:PSMD2 = complex of Ghost homologue of PSMD2, PSMC2:PSMC1
  PSMC2:PSMC1 = complex of psmc1a, PSMC2
Evidence (PubMed): 11285280
Leads on, in another pathway, to: Activation of APC/C:Cdc20 by dissociation of Cdc20:phospho-APC/C from Cdc20:phospho-APC/C:Mad2:Bub3:BubR1 (in APC/C:Cdc20 mediated degradation of mitotic proteins)

Members (54): A0A0N4SUD2, A8E7N8, U3JAH9, adrm1, anapc1, anapc10, anapc11, anapc15, anapc2, anapc7, bub1ba, ccna1, ccna2, cdc16, cdc20, cdc23, cdc26, cdc27, cdk1, mad2l1, psma1, psma2a, psma2b, psma3, psma4, psma5, psma6a, psmb1, psmb13a, psmb2, psmb3, psmb5, psmb6, psmc1a, psmc2, psmc3, psmc4, psmc5, psmc6, psmd1, psmd11b, psmd12, psmd13, psmd14, psmd3, psmd6, psmd7, psmd8, rps27a, uba52, ubc, ube2d1b, ube2e2, ube2s